# CUBN
Organism: Ovis aries

Ligands in cell-cell communication lists:
- APOA1: listed by ConnectomeDB2025; inferred from the human pair; PMID 10371504
- CBLIF: listed by ConnectomeDB2025; inferred from the human pair; PMID 9572993
- SCGB1A1: listed by ConnectomeDB2025; inferred from the human pair; PMID 11278724